Chorismate biosynthesis in Aliishimia ponticola

Class: Metabolic intermediate biosynthesis. Proteins placed by automatic annotation (unreviewed entries).

Sub-pathway: chorismate from D-erythrose 4-phosphate and phosphoenolpyruvate
Step 2 of 7: 3-dehydroquinate synthase (EC 4.2.3.4). Genes: aroB (E4Z66_04550, A0A4S4NGQ8)
  7-phospho-2-dehydro-3-deoxy-D-arabino-heptonate = 3-dehydroquinate + phosphate [RHEA:21968]
Step 3 of 7: 3-dehydroquinate dehydratase (EC 4.2.1.10). Genes: aroQ (E4Z66_02820, A0A4S4NJR7)
  3-dehydroquinate = 3-dehydroshikimate + H2O [RHEA:21096]
Step 4 of 7: shikimate dehydrogenase (NADP(+)) (EC 1.1.1.25). Genes: aroE (E4Z66_16840, A0A4V3XJW2)
  shikimate + NADP(+) = 3-dehydroshikimate + NADPH + H(+) [RHEA:17737]
Step 5 of 7: shikimate kinase (EC 2.7.1.71). Genes: aroK (E4Z66_04555, A0A4V3XKZ2)
  shikimate + ATP = 3-phosphoshikimate + ADP + H(+) [RHEA:13121]
Step 6 of 7: 3-phosphoshikimate 1-carboxyvinyltransferase (EC 2.5.1.19). Genes: aroA (E4Z66_09490, A0A4S4NG94)
  3-phosphoshikimate + phosphoenolpyruvate = 5-O-(1-carboxyvinyl)-3-phosphoshikimate + phosphate [RHEA:21256]
Step 7 of 7: chorismate synthase (EC 4.2.3.5). Genes: aroC (E4Z66_17510, A0A4S4N881)
  5-O-(1-carboxyvinyl)-3-phosphoshikimate = chorismate + phosphate [RHEA:21020]
